# Citrate cycle (TCA cycle) - Clostridium caseinilyticum
KEGG pathway ccak00020
Organism: Clostridium caseinilyticum (Prokaryotes > Bacteria > Clostridia > Clostridium)
Genes are placed on KEGG's reference pathway by orthology. The organism may not use every step.
Only part of this genome's gene assignments is listed here.
Class: Metabolism > Carbohydrate metabolism

The citrate cycle (TCA cycle, Krebs cycle) is an important aerobic pathway for the final steps of the oxidation of carbohydrates and fatty acids. The cycle starts with acetyl-CoA, the activated form of acetate, derived from glycolysis and pyruvate oxidation for carbohydrates and from beta oxidation of fatty acids. The two-carbon acetyl group in acetyl-CoA is transferred to the four-carbon compound of oxaloacetate to form the six-carbon compound of citrate. In a series of reactions two carbons in citrate are oxidized to CO2 and the reaction pathway supplies NADH for use in the oxidative phosphorylation and other metabolic processes. The pathway also supplies important precursor metabolites including 2-oxoglutarate. At the end of the cycle the remaining four-carbon part is transformed back to oxaloacetate. According to the genome sequence data, many organisms seem to lack genes for the full cycle, but contain genes for specific segments.

## Reactions
Enzyme N6-(dihydrolipoyl)lysine <=> Enzyme N6-(lipoyl)lysine. Enzyme N6-(dihydrolipoyl)lysine + NAD+ <=> Enzyme N6-(lipoyl)lysine + NADH + H+ (R07618, EC 1.8.1.4). Catalysed by dihydrolipoyl dehydrogenase: lpdA (ACFLKC_03450).
Pyruvate <=> Acetyl-CoA. 2 Reduced ferredoxin + Acetyl-CoA + CO2 + 2 H+ <=> 2 Oxidized ferredoxin + Pyruvate + CoA (R01196, EC 1.2.7.1). Catalysed by pyruvate-ferredoxin/flavodoxin oxidoreductase: nifJ (ACFLKC_12235).

## Modules complete in this genome
Pyruvate oxidation, pyruvate => acetyl-CoA (M00307)
